Tetrahydrofolate interconversion in Debaryomyces hansenii CBS767

Class: One-carbon metabolism. Proteins placed by automatic annotation (unreviewed entries).

Member: glycine hydroxymethyltransferase (EC 2.1.2.1). Genes: DEHA2E06600g (Q6BQC6)
  (6R)-5,10-methylene-5,6,7,8-tetrahydrofolate + glycine + H2O = (6S)-5,6,7,8-tetrahydrofolate + L-serine [RHEA:15481]
Member: methylenetetrahydrofolate dehydrogenase (NADP(+)) (EC 1.5.1.5); methenyltetrahydrofolate cyclohydrolase (EC 3.5.4.9); formate--tetrahydrofolate ligase (EC 6.3.4.3). Genes: DEHA2G23650g (Q6BGV3)
  (6R)-5,10-methylene-5,6,7,8-tetrahydrofolate + NADP(+) = (6R)-5,10-methenyltetrahydrofolate + NADPH [RHEA:22812]
  (6R)-5,10-methenyltetrahydrofolate + H2O = (6R)-10-formyltetrahydrofolate + H(+) [RHEA:23700]
  (6S)-5,6,7,8-tetrahydrofolate + formate + ATP = (6R)-10-formyltetrahydrofolate + ADP + phosphate [RHEA:20221]
Member: methenyltetrahydrofolate cyclohydrolase (EC 3.5.4.9); methylenetetrahydrofolate dehydrogenase (NADP(+)) (EC 1.5.1.5); formate--tetrahydrofolate ligase (EC 6.3.4.3). Genes: DEHA2E18414g (B5RU38)
  (6R)-5,10-methenyltetrahydrofolate + H2O = (6R)-10-formyltetrahydrofolate + H(+) [RHEA:23700]
  (6R)-5,10-methylene-5,6,7,8-tetrahydrofolate + NADP(+) = (6R)-5,10-methenyltetrahydrofolate + NADPH [RHEA:22812]
  (6S)-5,6,7,8-tetrahydrofolate + formate + ATP = (6R)-10-formyltetrahydrofolate + ADP + phosphate [RHEA:20221]
Other members. Genes: DEHA2G01254g (B5RV11), DEHA2F08976g (Q6BM19)
